Lipid metabolism > lipid degradation > glycerol metabolism
Carpinus fangiana, MapMan bin assignment (PLAZA 5.0)

Identifier: 5.7.4
Parent bin: Lipid metabolism > lipid degradation
Child terms with annotated genes: Lipid metabolism > lipid degradation > glycerol metabolism > glycerol-3-phosphatase (1); Lipid metabolism > lipid degradation > glycerol metabolism > glycerol kinase (3); Lipid metabolism > lipid degradation > glycerol metabolism > NAD-dependent glycerol-3-phosphate dehydrogenase (2); Lipid metabolism > lipid degradation > glycerol metabolism > FAD-dependent glycerol-3-phosphate dehydrogenase (2)

Lipid metabolism > lipid degradation > glycerol metabolism > glycerol-3-phosphatase (1):
Cfa013504

Lipid metabolism > lipid degradation > glycerol metabolism > glycerol kinase (3):
Cfa001939, Cfa003309, Cfa027331

Lipid metabolism > lipid degradation > glycerol metabolism > NAD-dependent glycerol-3-phosphate dehydrogenase (2):
Cfa016780 Cfa010838

Lipid metabolism > lipid degradation > glycerol metabolism > FAD-dependent glycerol-3-phosphate dehydrogenase (2):
- Cfa001677
- Cfa022775
